Dctd
Organism: Rattus norvegicus (translated from human by orthology)
Evidence: text mining, prediction, high-throughput screens or automatic expansion of pathway diagrams; not curated as such by hand
Identifier: A0A0A0MXX3

Text-mined or predicted regulation:
1. Transcription factors without a cited paper, each regulates transcription of Dctd: A0A8I5ZMQ8, Egr1, Fos, Foxa1, Gata2, Hnf4a, Mitf, Tal1, Tfap2c [PAZAR, DoRothEA confidence D]